Organism: Beta vulgaris
Source: MapMan bin assignment (PLAZA 5.0)

Genes assigned to this bin (1):
- EL10Ac5g12674

MapMan bin: Redox homeostasis > enzymatic reactive oxygen scavenging > superoxide dismutase activities > copper chaperone (CCS)
Identifier: 10.2.1.4
Parent bin: Redox homeostasis > enzymatic reactive oxygen scavenging > superoxide dismutase activities
